Organism: Gemmata massiliana. Proteins placed by automatic annotation (unreviewed entries).

Sub-pathway: glycine from L-serine
Step 1 of 1: glycine hydroxymethyltransferase (EC 2.1.2.1). Genes: glyA (SOIL9_10300, A0A6P2D6P5)
  (6R)-5,10-methylene-5,6,7,8-tetrahydrofolate + glycine + H2O = (6S)-5,6,7,8-tetrahydrofolate + L-serine [RHEA:15481]

Pathway: glycine biosynthesis (amino-acid biosynthesis) in Gemmata massiliana.
